A KEGG organism pathway
Organism: Denitratisoma oestradiolicum (Prokaryotes > Bacteria > Betaproteobacteria > Denitratisoma)
Derived from the reference map by orthology, which does not show that the pathway is active here.

Genes
rnc (DENOEST_2193): RNase III [K03685; EC 3.1.26.3]
orn (DENOEST_0726): oligoribonuclease [K13288; EC 3.1.-.-]

The pathway described above: Ribosome biogenesis in eukaryotes - Denitratisoma oestradiolicum
KEGG pathway doe03008
Class: Genetic Information Processing > Translation
